A KEGG organism pathway
Organism: Camelina sativa (false flax) (Eukaryotes > Plants > Eudicots > Mustard family)
Projected from a reference pathway through KEGG orthologs, so not all of it need apply to this organism.

Genes:
104703556: DNA polymerase epsilon subunit 3-like isoform X1 [K02326; EC 2.7.7.7]
104752634: uncharacterized protein DDB_G0290685 isoform X1 [K02326; EC 2.7.7.7]
104786982: putative DNA helicase INO80 [K02326; EC 2.7.7.7]
104709276: ruvB-like protein 1 [K04499; EC 5.6.2.4]
104736241: ruvB-like protein 1 [K04499; EC 5.6.2.4]
104770561: ruvB-like protein 1 [K04499; EC 5.6.2.4]
104701160: ubiquitin carboxyl-terminal hydrolase 2-like [K05610; EC 3.4.19.12]
104705920: ubiquitin carboxyl-terminal hydrolase-like [K05610; EC 3.4.19.12]
104735657: ubiquitin carboxyl-terminal hydrolase-like [K05610; EC 3.4.19.12]
104750352: ubiquitin carboxyl-terminal hydrolase 2 [K05610; EC 3.4.19.12]
104769893: ubiquitin carboxyl-terminal hydrolase-like [K05610; EC 3.4.19.12]
104772288: ubiquitin carboxyl-terminal hydrolase [K05610; EC 3.4.19.12]
104787272: ubiquitin carboxyl-terminal hydrolase 2 isoform X1 [K05610; EC 3.4.19.12]
104710931: histone deacetylase 9 isoform X1 [K06067; EC 3.5.1.98]
104711301: histone deacetylase 7 [K06067; EC 3.5.1.98]
104715410: histone deacetylase 7-like [K06067; EC 3.5.1.98]
104720725: histone deacetylase 19 [K06067; EC 3.5.1.98]
104726917: histone deacetylase 6 [K06067; EC 3.5.1.98]
104762449: histone deacetylase 6 [K06067; EC 3.5.1.98]
104773695: histone deacetylase 19 [K06067; EC 3.5.1.98]
104773701: histone deacetylase 19-like [K06067; EC 3.5.1.98]
104780313: histone deacetylase 9-like [K06067; EC 3.5.1.98]
104783891: histone deacetylase 7-like [K06067; EC 3.5.1.98]
104790713: histone deacetylase 9 [K06067; EC 3.5.1.98]
109124477: histone deacetylase 6-like isoform X1 [K06067; EC 3.5.1.98]
104699670: transformation/transcription domain-associated protein-like [K08874]
104719961: probable transcription-associated protein 1 [K08874]
104727551: transformation/transcription domain-associated protein-like [K08874]
104729575: transcription-associated protein 1-like isoform X1 [K08874]
104729576: transformation/transcription domain-associated protein-like [K08874]
104748833: transformation/transcription domain-associated protein-like [K08874]
104767098: transformation/transcription domain-associated protein [K08874]
104702767: WD-40 repeat-containing protein MSI4-like isoform X1 [K10752]
104716632: WD-40 repeat-containing protein MSI3 [K10752]
104717227: WD-40 repeat-containing protein MSI5-like [K10752]
104721283: WD-40 repeat-containing protein MSI3-like [K10752]
104721895: LOW QUALITY PROTEIN: WD-40 repeat-containing protein MSI5-like [K10752]
104726390: histone-binding protein MSI1 [K10752]
104729710: WD-40 repeat-containing protein MSI3 [K10752]
104730352: WD-40 repeat-containing protein MSI5-like [K10752]
104735298: histone-binding protein MSI1-like isoform X1 [K10752]
104747473: WD-40 repeat-containing protein MSI2 [K10752]
104747886: WD-40 repeat-containing protein MSI4 [K10752]
104761918: histone-binding protein MSI1 isoform X1 [K10752]
104766887: WD-40 repeat-containing protein MSI4 [K10752]
104766981: WD-40 repeat-containing protein MSI2 [K10752]
104768122: WD-40 repeat-containing protein MSI2-like [K10752]
104780554: WD-40 repeat-containing protein MSI4-like [K10752]
104791845: WD-40 repeat-containing protein MSI2-like [K10752]
104700991: probable histone H2AXb [K11251]
104707035: probable histone H2A.5 [K11251]
104712061: histone H2A variant 1-like [K11251]
104717515: probable histone H2A.3 isoform X1 [K11251]
104722208: probable histone H2A.3 [K11251]
104725990: histone H2A.6 [K11251]
104726583: probable histone H2A.7 [K11251]
104726584: probable histone H2A.7 [K11251]
104730665: probable histone H2A.3 [K11251]
104730894: histone H2A.6 [K11251]
104734266: probable histone H2A.4 [K11251]
104736748: probable histone H2A.5 [K11251]
104737215: probable histone H2A.7 [K11251]
104737224: probable histone H2A.7 isoform X1 [K11251]
104737256: probable histone H2A.7 [K11251]
104739481: probable histone H2AXa [K11251]
104742623: probable histone H2A.1 [K11251]
104742778: probable histone H2A variant 3 [K11251]
104745867: probable histone H2A variant 3 [K11251]
104746483: probable histone H2A.2 [K11251]
104750287: probable histone H2AXb [K11251]
104755075: probable histone H2AXa [K11251]
104758399: probable histone H2A.1 [K11251]
104758598: probable histone H2A variant 3 [K11251]
104761481: histone H2A.6 [K11251]
104762104: probable histone H2A.7 [K11251]
104765389: probable histone H2A variant 3 [K11251]
104765957: probable histone H2A.2 [K11251]
104767167: probable histone H2AXa [K11251]
104768425: probable histone H2A.4 [K11251]
104771199: probable histone H2A.5 [K11251]
HTA10 (104778017): probable histone H2A.1 [K11251]
104778198: probable histone H2A variant 3 [K11251]
104780402: probable histone H2A variant 3 isoform X1 [K11251]
104781325: histone H2A variant 1 [K11251]
104782331: probable histone H2A variant 2 [K11251]
104785643: probable histone H2A.2 [K11251]
104787672: probable histone H2AXb [K11251]
104791727: histone H2A variant 1 [K11251]
104792694: probable histone H2A variant 2 [K11251]
104703243: uncharacterized protein LOC104703243 [K11322]
104714186: uncharacterized protein LOC104714186 [K11322]
104740348: uncharacterized protein LOC104740348 isoform X1 [K11322]
104752329: uncharacterized protein LOC104752329 [K11322]
104755989: uncharacterized protein LOC104755989 isoform X1 [K11322]
104775768: uncharacterized protein LOC104775768 isoform X1 [K11322]
104783310: SWR1-complex protein 4 [K11324]
104784579: SWR1-complex protein 4 [K11324]
104793709: SWR1-complex protein 4 [K11324]
104711509: ruvB-like 2 [K11338; EC 5.6.2.3]
104727257: ruvB-like 2 [K11338; EC 5.6.2.3]
104744446: ruvB-like 2 isoform X1 [K11338; EC 5.6.2.3]
104762785: ruvB-like 2 [K11338; EC 5.6.2.3]
104791210: ruvB-like 2 [K11338; EC 5.6.2.3]
104716395: protein MRG1 [K11339]
104721035: protein MRG1-like [K11339]
104729441: protein MRG1 [K11339]
104738757: protein MRG2-like [K11339]
104754373: protein MRG2-like [K11339]
104760069: protein MRG2 [K11339]
104713013: actin-related protein 4-like [K11340]
104740538: actin-related protein 4 [K11340]
104775958: actin-related protein 4 [K11340]
109124621: actin-related protein 4-like [K11340]
104699581: transcription initiation factor TFIID subunit 14-like [K11341]
104724840: transcription initiation factor TFIID subunit 14b isoform X1 [K11341]
104747632: transcription initiation factor TFIID subunit 14-like isoform X1 [K11341]
104760347: transcription initiation factor TFIID subunit 14b isoform X2 [K11341]
TAF14 (104767108): transcription initiation factor TFIID subunit 14 [K11341]
104771791: transcription initiation factor TFIID subunit 14b isoform X1 [K11341]
104719001: chromatin modification-related protein MEAF6 isoform X2 [K11344]
104723767: chromatin modification-related protein MEAF6-like [K11344]
104732206: chromatin modification-related protein MEAF6 isoform X1 [K11344]
109127158: chromatin modification-related protein MEAF6-like [K11344]
104703045: CHD3-type chromatin-remodeling factor PICKLE isoform X1 [K11643; EC 5.6.2.-]
104713978: CHD3-type chromatin-remodeling factor PICKLE-like [K11643; EC 5.6.2.-]
104720024: LOW QUALITY PROTEIN: CHD3-type chromatin-remodeling factor CHR7-like [K11643; EC 5.6.2.-]
104727627: CHD3-type chromatin-remodeling factor CHR7-like [K11643; EC 5.6.2.-]
104733185: CHD3-type chromatin-remodeling factor CHR7 [K11643; EC 5.6.2.-]
104752150: CHD3-type chromatin-remodeling factor PICKLE isoform X1 [K11643; EC 5.6.2.-]
104784436: ATP-dependent helicase BRM [K11647; EC 5.6.2.-]
104746102: chromatin structure-remodeling complex protein BSH [K11648]
104765601: chromatin structure-remodeling complex protein BSH [K11648]
104782355: chromatin structure-remodeling complex protein BSH [K11648]
104700084: SWI/SNF complex subunit SWI3B-like isoform X1 [K11649]
104716695: SWI/SNF complex subunit SWI3D-like [K11649]
104721351: SWI/SNF complex subunit SWI3D-like isoform X1 [K11649]
104729777: SWI/SNF complex subunit SWI3D [K11649]
104743445: SWI/SNF complex subunit SWI3C-like [K11649]
104749506: SWI/SNF complex subunit SWI3B-like isoform X1 [K11649]
104778816: LOW QUALITY PROTEIN: SWI/SNF complex subunit SWI3C-like [K11649]
104783353: SWI/SNF complex subunit SWI3A [K11649]
104784536: SWI/SNF complex subunit SWI3A-like [K11649]
104786203: SWI/SNF complex subunit SWI3B-like [K11649]
104793754: SWI/SNF complex subunit SWI3A [K11649]
104705688: SWI/SNF complex component SNF12 homolog isoform X2 [K11650]
104735435: SWI/SNF complex component SNF12 homolog [K11650]
104769649: SWI/SNF complex component SNF12 homolog [K11650]
104706176: ISWI chromatin-remodeling complex ATPase CHR17-like [K11654; EC 5.6.2.-]
104722916: ISWI chromatin-remodeling complex ATPase CHR11 isoform X1 [K11654; EC 5.6.2.-]
104735925: ISWI chromatin-remodeling complex ATPase CHR17-like isoform X1 [K11654; EC 5.6.2.-]
104744805: ISWI chromatin-remodeling complex ATPase CHR11 [K11654; EC 5.6.2.-]
104764331: ISWI chromatin-remodeling complex ATPase CHR11 [K11654; EC 5.6.2.-]
104770192: ISWI chromatin-remodeling complex ATPase CHR17 isoform X1 [K11654; EC 5.6.2.-]
104748160: protein PHOTOPERIOD-INDEPENDENT EARLY FLOWERING 1-like [K11661; EC 5.6.2.-]
104765049: protein PHOTOPERIOD-INDEPENDENT EARLY FLOWERING 1 isoform X1 [K11661; EC 5.6.2.-]
104777013: protein PHOTOPERIOD-INDEPENDENT EARLY FLOWERING 1-like isoform X2 [K11661; EC 5.6.2.-]
104710824: actin-related protein 6-like isoform X1 [K11662]
104773586: actin-related protein 6-like [K11662]
109124906: actin-related protein 6 [K11662]
104719334: SWR1 complex subunit 6-like [K11663]
104724072: SWR1 complex subunit 6 [K11663]
104732605: SWR1 complex subunit 6-like [K11663]
104782096: SWR1 complex subunit 2-like [K11664]
104785846: SWR1 complex subunit 2-like [K11664]
104792454: SWR1 complex subunit 2 isoform X1 [K11664]
104712400: LOW QUALITY PROTEIN: DNA helicase INO80-like [K11665; EC 5.6.2.-]
104781635: DNA helicase INO80 isoform X1 [K11665; EC 5.6.2.-]
104792020: DNA helicase INO80 [K11665; EC 5.6.2.-]
104716128: INO80 complex subunit C-like [K11667]
104720762: chromatin-remodeling complex subunit ies6-like [K11667]
104733069: chromatin-remodeling complex subunit ies6-like [K11667]
104711038: uncharacterized protein LOC104711038 [K11671]
104780398: uncharacterized protein LOC104780398 [K11671]
104790818: uncharacterized protein LOC104790818 [K11671]
104745457: actin-related protein 5-like isoform X1 [K11672]
104765002: actin-related protein 5 [K11672]
104776571: actin-related protein 5-like isoform X1 [K11672]
104725109: actin-related protein 9 isoform X1 [K11673]
104760603: actin-related protein 9-like isoform X1 [K11673]
104771501: actin-related protein 9-like isoform X1 [K11673]
104702397: ankyrin repeat, bromo and BTB domain-containing protein DDB_G0293800-like [K22184]
104713302: uncharacterized protein LOC104713302 isoform X1 [K22184]
104726036: bromodomain-containing protein DDB_G0270170 [K22184]
104731304: uncharacterized protein LOC104731304 [K22184]
104740763: bromodomain-containing protein 9-like [K22184]
104751532: ankyrin repeat, bromo and BTB domain-containing protein DDB_G0293800-like [K22184]
104756421: bromodomain-containing protein 9-like [K22184]
104761525: uncharacterized protein LOC104761525 [K22184]
104776187: bromodomain-containing protein 9-like [K22184]

Name of this pathway: ATP-dependent chromatin remodeling - Camelina sativa (false flax)
KEGG pathway csat03082
Class: Genetic Information Processing > Chromosome
